Organism: Acer truncatum
Source: MapMan bin assignment (PLAZA 5.0)

Genes assigned to this bin (2):
- Atru.chr11.2009
- Atru.chr11.2016

MapMan bin: Nucleotide metabolism > deoxynucleotides > catabolism > deoxyguanidine triphosphatase (VEN4)
Identifier: 6.3.3.3
Parent bin: Nucleotide metabolism > deoxynucleotides > catabolism
